# Integrin signaling - Papilio xuthus (Asian swallowtail)
KEGG pathway pxu04518
Organism: Papilio xuthus (Asian swallowtail) (Eukaryotes > Animals > Insects > Lepidoptera)
The steps and any description are KEGG's general ones. This genome's genes are matched to them by orthology.

Interactions and regulation (reference wiring, genes placed by orthology):
- Key: -> activation, -| inhibition, => induced expression, =| repressed expression, --- binding, -+- dissociation, ..> indirect effect, -/- lost interaction, ... state change.
- LanA group (LanA, LanB2, 106127463 [LAMA1_2], 106123375 [LAMB1]) -> mys
- Col4a1 group (Col4a1, vkg, 106122640 [COL2A], 106114562 [COL4A]) -> mys
- LanA group -> mys
- Col4a1 group -> mys
- LanA group -> mys
- Tsp -> mys
- LanA group -> mys
- Tsp -> mys
- Col4a1 group -> mys
- Col4a1 group -> mys
- LanA group -> the complex of mys + mew
- Tsp -> the complex of mys + 106124076 [ITGA4]
- Tsp -> 106127237 [ITGA2B]
- vkg group (Col4a1, vkg, Tsp, LanA, LanB2, 106122640 [COL2A], 106114562 [COL4A], 106127463 [LAMA1_2], 106123375 [LAMB1]) -> the complex of mys + mew/106127237 [ITGA2B]/106124076 [ITGA4]
- the complex of mys + mew/106127237 [ITGA2B]/106124076 [ITGA4] -> jbug/cher; rhea/106123062 [TLN]; Vinc/106123123 [VCL]; Pax; Actn; 106120157 [FERMT2]; the complex of parvin + stck + Ilk; Fak; Src64B
- Pax -> A1/106118913 [ACTB_G1]/106118914 [ACTB_G1]
- Vinc/106123123 [VCL] -> A1/106118913 [ACTB_G1]/106118914 [ACTB_G1]
- rhea/106123062 [TLN] -> A1/106118913 [ACTB_G1]/106118914 [ACTB_G1]
- jbug/cher -> A1/106118913 [ACTB_G1]/106118914 [ACTB_G1]
- the complex of parvin + stck + Ilk -> A1/106118913 [ACTB_G1]/106118914 [ACTB_G1]
- Actn -> A1/106118913 [ACTB_G1]/106118914 [ACTB_G1]
- Src64B -> Pi3K21B/Pi3K92E
- Pi3K21B/Pi3K92E -> Akt/106121619 [AKT] (indirect effect)
- Akt/106121619 [AKT] -> mTor/TOR1 (phosphorylation)
- Fak -> Pi3K21B/Pi3K92E
- Ilk -| sgg (phosphorylation)
- Ilk -> Akt/106121619 [AKT] (phosphorylation)
- sgg -| arm (phosphorylation)
- arm -> cycD/106123434 [CCND3] (indirect effect)
- RhoL/Mtl/106119087 [RAC1] -> A1/106118913 [ACTB_G1]/106118914 [ACTB_G1] (indirect effect)
- Cdc42 -> A1/106118913 [ACTB_G1]/106118914 [ACTB_G1] (indirect effect)
- Egfr/Pvr --- dock
- dock --- stck

Genes:
- 106122640: fibril-forming collagen alpha chain-like isoform X1 [K19719]
- 106114562: collagen alpha-5(IV) chain-like [K06237]
- Col4a1 (106127478): collagen alpha-1(IV) chain [K06237]
- vkg (106127480): collagen alpha-1(IV) chain [K06237]
- 106127463: laminin subunit alpha-1-like [K05637]
- LanA (106126224): laminin subunit alpha [K06240]
- 106123375: laminin subunit beta-1 [K05636]
- LanB2 (106126225): laminin subunit gamma-1 [K05635]
- mys (106128441): integrin beta-PS [K05719]
- Tsp (106114023): cartilage oligomeric matrix protein [K04659]
- mew (106115894): integrin alpha-PS1 isoform X1 [K06583]
- 106124076: integrin alpha-4-like [K06483]
- 106127237: integrin alpha-PS3-like [K06476]
- jbug (106117197): filamin-C [K04437]
- cher (106123160): filamin-A isoform X1 [K04437]
- 106123062: talin-B-like [K06271]
- rhea (106124244): talin-1 isoform X1 [K06271]
- Pax (106128416): paxillin isoform X1 [K05760]
- Vinc (106123063): vinculin-like [K05700]
- 106123123: uncharacterized protein LOC106123123 [K05700]
- Actn (106121667): alpha-actinin, sarcomeric isoform X1 [K05699]
- 106120157: unc-112-related protein-like [K17083]
- parvin (106126373): beta-parvin [K06275]
- Ilk (106121458): integrin-linked protein kinase [K06272; EC 2.7.11.1]
- stck (106122482): LIM and senescent cell antigen-like-containing domain protein 1 isoform X1 [K23354]
- A1 (106115748): actin, muscle [K05692]
- 106118913: actin-5C [K05692]
- 106118914: actin, cytoplasmic A3a [K05692]
- RhoL (106117489): ras-like GTP-binding protein RhoL [K04392]
- 106119087: ras-related C3 botulinum toxin substrate 2 [K04392]
- Mtl (106122382): ras-related C3 botulinum toxin substrate 1 [K04392]
- Cdc42 (106126386): cdc42 homolog [K04393]
- sgg (106121717): glycogen synthase kinase-3 beta isoform X1 [K03083; EC 2.7.11.26]
- arm (106128424): armadillo segment polarity protein isoform X1 [K02105]
- cycD (106123326): G1/S-specific cyclin-D2-like [K10151]
- 106123434: G1/S-specific cyclin-D3 [K10152]
- Akt (106121565): RAC serine/threonine-protein kinase-like [K04456; EC 2.7.11.1]
- 106121619: RAC-alpha serine/threonine-protein kinase-like isoform X1 [K04456; EC 2.7.11.1]
- mTor (106126681): serine/threonine-protein kinase mTOR [K07203; EC 2.7.11.1]
- TOR1 (106126722): serine/threonine-protein kinase mTOR-like [K07203; EC 2.7.11.1]
- Fak (106128064): focal adhesion kinase 1 isoform X1 [K05725; EC 2.7.10.2]
- Src64B (106121419): tyrosine-protein kinase Src64B isoform X1 [K05704; EC 2.7.10.2]
- Pi3K92E (106128370): phosphatidylinositol 4,5-bisphosphate 3-kinase catalytic subunit delta isoform [K00922; EC 2.7.1.153]
- Pi3K21B (106127430): phosphatidylinositol 3-kinase regulatory subunit gamma [K02649]
- Egfr (106126270): epidermal growth factor receptor isoform X1 [K04361; EC 2.7.10.1]
- Pvr (106123226): vascular endothelial growth factor receptor 1 [K05096; EC 2.7.10.1]
- dock (106125895): cytoplasmic protein NCK1 [K19862]
